One subsystem of AGORA2 Brachyspira aalborgi 513A, a genome-scale metabolic model of Brachyspira aalborgi 513A, version 2.01: 15 reactions and 14 genes.

1. Deoxyribokinase, EC 2.7.1.15
   ATP + 2-deoxy-D-ribose → 2-deoxy-D-ribose 5-phosphate(2-) + ADP + proton  (cytosol)
   Genes: Brachyspira_aalborgi_513A__.RAST.CDS.1937

2. 2-Deoxy-D-ribose-5-phosphate acetaldehyde-lyase, EC 4.1.2.4
   2-deoxy-D-ribose 5-phosphate(2-) ⇌ Acetaldehyde + Glyceraldehyde 3-phosphate  (cytosol)
   Genes: Brachyspira_aalborgi_513A__.RAST.CDS.1637

3. 2-dehydro-3-deoxy-D-gluconate-6-phosphate, EC 4.1.2.14
   2-Dehydro-3-deoxy-D-gluconate 6-phosphate ⇌ Glyceraldehyde 3-phosphate + Pyruvate  (cytosol)
   Genes: Brachyspira_aalborgi_513A__.RAST.CDS.1264 and Brachyspira_aalborgi_513A__.RAST.CDS.1264

4. Transaldolase, EC 2.2.1.2
   Glyceraldehyde 3-phosphate + Sedoheptulose 7-phosphate ⇌ D-Erythrose 4-phosphate + D-Fructose 6-phosphate  (cytosol)
   Genes: Brachyspira_aalborgi_513A__.RAST.CDS.1152

5. Sedoheptulose 1,7-bisphosphate D-glyceraldehyde-3-phosphate-lyase, EC 4.1.2.13
   Sedoheptulose 1,7-bisphosphate ⇌ Dihydroxyacetone phosphate + D-Erythrose 4-phosphate  (cytosol)
   Genes: Brachyspira_aalborgi_513A__.RAST.CDS.768

6. Transketolase, EC 2.2.1.1
   D-Erythrose 4-phosphate + D-xylulose 5-phosphate(2-) ⇌ D-Fructose 6-phosphate + Glyceraldehyde 3-phosphate  (cytosol)
   Genes: Brachyspira_aalborgi_513A__.RAST.CDS.520 or Brachyspira_aalborgi_513A__.RAST.CDS.519

7. Transketolase, EC 2.2.1.1
   alpha-D-Ribose 5-phosphate + D-xylulose 5-phosphate(2-) ⇌ Glyceraldehyde 3-phosphate + Sedoheptulose 7-phosphate  (cytosol)
   Genes: Brachyspira_aalborgi_513A__.RAST.CDS.520 or Brachyspira_aalborgi_513A__.RAST.CDS.519

8. ATPSedoheptulose 7-phosphate 1-phosphotransferase, EC 2.7.1.11
   ATP + Sedoheptulose 7-phosphate → ADP + proton + Sedoheptulose 1,7-bisphosphate  (cytosol)
   Genes: Brachyspira_aalborgi_513A__.RAST.CDS.610

9. 2-Deoxy-D-Ribose 1-Phosphate 1, 5-Phosphomutase Ec:5.4.2.7
   2-Deoxy-D-ribose 1-phosphate ⇌ 2-deoxy-D-ribose 5-phosphate(2-)  (cytosol)
   Genes: Brachyspira_aalborgi_513A__.RAST.CDS.209

10. Phosphopentomutase, EC 5.4.2.-, 5.4.2.2, 5.4.2.7
   alpha-D-Ribose 1-phosphate ⇌ alpha-D-Ribose 5-phosphate  (cytosol)
   Genes: Brachyspira_aalborgi_513A__.RAST.CDS.209

11. Phosphoribosylpyrophosphate Synthetase, EC 2.7.6.1
   ATP + alpha-D-Ribose 5-phosphate ⇌ AMP + proton + 5-Phospho-alpha-D-ribose 1-diphosphate  (cytosol)
   Genes: Brachyspira_aalborgi_513A__.RAST.CDS.1325

12. Ribose-5-Phosphate Isomerase, EC 5.3.1.6
   alpha-D-Ribose 5-phosphate ⇌ D-ribulose 5-phosphate(2-)  (cytosol)
   Genes: Brachyspira_aalborgi_513A__.RAST.CDS.214 or Brachyspira_aalborgi_513A__.RAST.CDS.1835

13. Ribulose 5-Phosphate 3-Epimerase, EC 5.1.3.1
   D-ribulose 5-phosphate(2-) ⇌ D-xylulose 5-phosphate(2-)  (cytosol)
   Genes: Brachyspira_aalborgi_513A__.RAST.CDS.201

14. Ribokinase, EC 2.7.1.15
   ATP + D-ribose → ADP + proton + alpha-D-Ribose 5-phosphate  (cytosol)
   Genes: Brachyspira_aalborgi_513A__.RAST.CDS.1937

15. Xylulokinase, EC 2.7.1.17
   ATP + D-xylulose → ADP + proton + D-xylulose 5-phosphate(2-)  (cytosol)
   Genes: Brachyspira_aalborgi_513A__.RAST.CDS.847

Genes: Brachyspira_aalborgi_513A__.RAST.CDS.1937, Brachyspira_aalborgi_513A__.RAST.CDS.1637, Brachyspira_aalborgi_513A__.RAST.CDS.1264, Brachyspira_aalborgi_513A__.RAST.CDS.768, Brachyspira_aalborgi_513A__.RAST.CDS.610, Brachyspira_aalborgi_513A__.RAST.CDS.209, Brachyspira_aalborgi_513A__.RAST.CDS.1325, Brachyspira_aalborgi_513A__.RAST.CDS.201, Brachyspira_aalborgi_513A__.RAST.CDS.214, Brachyspira_aalborgi_513A__.RAST.CDS.1835, Brachyspira_aalborgi_513A__.RAST.CDS.1152, Brachyspira_aalborgi_513A__.RAST.CDS.520, Brachyspira_aalborgi_513A__.RAST.CDS.519, Brachyspira_aalborgi_513A__.RAST.CDS.847

Subsystem: Pentose phosphate pathway